Organism: Kribbella jiaozuonensis. Proteins placed by automatic annotation (unreviewed entries).

Sub-pathway: 2-dehydro-3-deoxy-D-gluconate from pectin
Step 4 of 5: 5-dehydro-4-deoxy-D-glucuronate isomerase (EC 5.3.1.17). Genes: kduI (FDA38_10255, A0A4U3M425)
  5-dehydro-4-deoxy-D-glucuronate = 3-deoxy-D-glycero-2,5-hexodiulosonate [RHEA:23896]

Pathway: pectin degradation (glycan metabolism) in Kribbella jiaozuonensis.
